Glycolate biosynthesis in Zavarzinia aquatilis

Class: Organic acid metabolism. Proteins placed by automatic annotation (unreviewed entries).

Sub-pathway: glycolate from 2-phosphoglycolate
Step 1 of 1: phosphoglycolate phosphatase (EC 3.1.3.18). Genes: gph (DKG74_08105, A0A317ECV5)
  2-phosphoglycolate + H2O = glycolate + phosphate [RHEA:14369]
